Pathway: Xylene degradation - Desulfoscipio gibsoniae
KEGG pathway dgi00622
Organism: Desulfoscipio gibsoniae (Prokaryotes > Bacteria > Clostridia > Desulfoscipio)
Derived from the reference map by orthology, which does not show that the pathway is active here.
Class: Metabolism > Xenobiotics biodegradation and metabolism

Reactions:
* 4-Methylbenzyl alcohol => p-Tolualdehyde. 4-Methylbenzyl alcohol + NAD+ <=> p-Tolualdehyde + NADH + H+ (R05282, EC 1.1.1.90). Catalysed by aryl-alcohol dehydrogenase: Desgi_2924.
* 2-Methylbenzyl alcohol => 2-Methylbenzaldehyde. 2-Methylbenzyl alcohol + NAD+ <=> 2-Methylbenzaldehyde + NADH + H+ (R05348, EC 1.1.1.90). Catalysed by aryl-alcohol dehydrogenase: Desgi_2924.
* 3-Methylbenzyl alcohol => 3-Methylbenzaldehyde. 3-Methylbenzyl alcohol + NAD+ <=> 3-Methylbenzaldehyde + NADH + H+ (R05347, EC 1.1.1.90). Catalysed by aryl-alcohol dehydrogenase: Desgi_2924.
* 2-Hydroxy-5-methyl-cis,cis-muconate <=> 2-Oxo-5-methyl-cis-muconate (R05389, EC 5.3.2.6). Catalysed by 4-oxalocrotonate tautomerase: Desgi_2642.
